Organism: Stylonychia lemnae. Proteins placed by automatic annotation (unreviewed entries).

Sub-pathway: dUMP from dCTP (dUTP route)
Step 2 of 2: dUTP diphosphatase (EC 3.6.1.23). Genes: Contig9093.g9724 (STYLEM_8856, A0A078ACC7), Contig19142.g20301 (STYLEM_8952, A0A078ACI3)
  dUTP + H2O = dUMP + diphosphate + H(+) [RHEA:10248]

Pathway: dUMP biosynthesis (pyrimidine metabolism) in Stylonychia lemnae.
